Organism: Paenibacillus lycopersici. Proteins placed by automatic annotation (unreviewed entries).

Other members. Genes: GXP70_05750 (A0A6C0FQV0)

Pathway: butanoate metabolism (lipid metabolism) in Paenibacillus lycopersici.
